Organism: Digitaria exilis
Source: MapMan bin assignment (PLAZA 5.0)

Genes assigned to this bin (4):
Dexi5B01G0008520, Dexi5A01G0008020, Dexi9A01G0041170, Dexi9B01G0040280

MapMan bin: Lipid metabolism > sphingolipid biosynthesis > serine C-palmitoyltransferase complex > catalytic subunit LCB1
Identifier: 5.4.1.1
Parent bin: Lipid metabolism > sphingolipid biosynthesis > serine C-palmitoyltransferase complex
